One subsystem of Gut microbiome atlas model msp_1030, a genome-scale metabolic model of unclassified Oscillospiraceae (metagenomic species pangenome msp_1030): 9 reactions.
The model file names no subsystems; reactions are grouped by the subsystem or pathway that their identifiers have in BiGG, VMH, KEGG or MetaCyc, so a group may be only a fragment of its pathway.

1. GTP 7,8-8,9-dihydrolase (pyrophosphate-forming), EC 3.5.4.25
   3 H2O + GTP -> PPi + Formate + H+ + 2,5-Diamino-6-(5'-phosphoribosylamino)-4-pyrimidineone  (cytosol)

2. 2,5-Diamino-6-hydroxy-4-(5-phosphoribosylamino)-pyrimidine, EC 3.5.4.26
   H2O + H+ + 2,5-Diamino-6-(5'-phosphoribosylamino)-4-pyrimidineone -> NH3 + 5-Amino-6--5-phosphoribosylaminouracil  (cytosol)

3. 5-amino-6-(5-phosphoribitylamino)uracil:NADP+ 1'-oxidoreductase, EC 1.1.1.193
   NADPH + H+ + 5-Amino-6--5-phosphoribosylaminouracil -> NADP + 5-Amino-6--5-phosphoribitylaminouracil  (cytosol)

4. pyrimidine phosphatase, EC 3.1.3.-
   H2O + 5-Amino-6--5-phosphoribitylaminouracil -> Phosphate + H+ + 4--1-D-Ribitylamino-5-aminouracil  (cytosol)

5. 6,7-Dimethyl-8-(1-D-ribityl)lumazine:6,7-dimethyl-8-(1-D-ribityl), EC 2.5.1.9
   4--1-D-Ribitylamino-5-aminouracil + 3-4-dihydroxy-2-butanone4-phosphate <-> 2 H2O + Phosphate + H+ + 6-7-Dimethyl-8--1-D-ribityllumazine  (cytosol)

6. 6,7-Dimethyl-8-(1-D-ribityl)lumazine:6,7-dimethyl-8-(1-D-ribityl), EC 2.5.1.9
   2 6-7-Dimethyl-8--1-D-ribityllumazine -> Riboflavin + 4--1-D-Ribitylamino-5-aminouracil  (cytosol)

7. ATP:riboflavin 5'-phosphotransferase, EC 2.7.1.26
   ATP + Riboflavin -> ADP + FMN  (cytosol)

8. ATP:FMN adenylyltransferase, EC 2.7.7.2
   ATP + FMN -> PPi + FAD  (cytosol)

9. 3,4-Dihydroxy-2-butanone 4-phosphate synthase, EC 4.1.99.12
   D-Ribulose5-phosphate -> Formate + H+ + 3-4-dihydroxy-2-butanone4-phosphate  (cytosol)

Subsystem: Riboflavin metabolism